Organism: Helicobacter ailurogastricus. Proteins placed by automatic annotation (unreviewed entries).

Sub-pathway: (S)-malate from fumarate
Step 1 of 1: fumarate hydratase (EC 4.2.1.2). Genes: fumC (HAL011_13460, A0A0K2XCH4)
  (S)-malate = fumarate + H2O [RHEA:12460]

Sub-pathway: isocitrate from oxaloacetate
Step 1 of 2: citrate synthase (unknown stereospecificity) (EC 2.3.3.16); citrate (Si)-synthase (EC 2.3.3.1). Genes: HAL011_11570 (A0A0K2XFU4)
  oxaloacetate + acetyl-CoA + H2O = citrate + CoA + H(+) [RHEA:16845]
Step 2 of 2: aconitate hydratase (EC 4.2.1.3); 2-methylisocitrate dehydratase (EC 4.2.1.99). Genes: HAL011_06110 (A0A0K2X3Q4)
  citrate = D-threo-isocitrate [RHEA:10336]
  (2S,3R)-3-hydroxybutane-1,2,3-tricarboxylate = 2-methyl-cis-aconitate + H2O [RHEA:17941]

Pathway: tricarboxylic acid cycle (carbohydrate metabolism) in Helicobacter ailurogastricus.
